A KEGG organism pathway
Organism: Bradyrhizobium diazoefficiens USDA 110 (Prokaryotes > Bacteria > Alphaproteobacteria > Bradyrhizobium)
The steps and any description are KEGG's general ones. This genome's genes are matched to them by orthology.

## Genes
fliE (bll6874): flagellar hook-basal body complex protein [K02408]
fliE (bll5812): flagellar hook-basal body complex protein [K02408]
fliF (blr6999): ORF_ID:blr6999; probable flagellar M-ring protein [K02409]
fliF (bll6864): flagellar M-ring protein [K02409]
fliG (bll6878): ORF_ID:bll6878; probable flagellar motor switch protein [K02410]
fliG (blr7000): flagellar motor switch protein [K02410]
blr7001: ORF_ID:blr7001; hypothetical protein [K02411]
fliI (blr2201): flagellum-specific ATP synthase [K02412; EC 7.4.2.8]
fliI (blr6885): flagellum-specific ATP synthase [K02412; EC 7.4.2.8]
blr2202: ORF_ID:blr2202; hypothetical protein [K02413]
blr6996: ORF_ID:blr6996; hypothetical protein [K02414]
fliL (bll6868): flagellar protein [K02415]
fliL (bll5826): flagellar synthesis protein [K02415]
fliM (bll5825): flagellar motor switch protein [K02416]
bll6881: ORF_ID:bll6881; hypothetical protein [K02416]
fliN (bll6879): ORF_ID:bll6879; probable flagellar motor switch protein [K02417]
fliN (blr7002): flagellar motor switch protein [K02417]
bsl5256: ORF_ID:bsl5256; probable polar flagellar motor switch protein [K02417]
blr5815: ORF_ID:blr5815; hypothetical protein [K02418]
fliP (bll6867): flagellar biosynthetic protein [K02419]
fliP (blr5816): flagellar biosynthetic protein [K02419]
fliQ (bsl6852): flagellar biosynthetic protein [K02420]
fliQ (bsl5811): flagellar biosynthetic protein [K02420]
fliR (bll6850): ORF_ID:bll6850; probable flagellar biosynthetic protein [K02421]
fliR (bll5810): flagellar biosynthetic protein [K02421]
flhA (bll2207): flagellar biosynthesis protein [K02400]
flhA (bll6851): flagellar biosynthesis protein [K02400]
flhB (bll6877): flagellar biosynthetic protein [K02401]
flhB (bll5809): flagellar biosynthetic protein [K02401]
flgA (bll6872): ORF_ID:bll6872; probable flagellar protein [K02386]
blr5829: ORF_ID:blr5829; hypothetical protein [K02386]
flgB (bll6876): flagellar basal-body rod protein [K02387]
flgB (bll5814): ORF_ID:bll5814; probable flagellar basal-body rod protein [K02387]
flgC (bll6875): flagellar basal-body rod protein [K02388]
flgC (bll5813): flagellar basal-body rod protein [K02388]
blr3174: flagellar basal-body rod protein [K02388]
flgD (blr6997): ORF_ID:blr6997; probable flagellar hook assembly protein [K02389]
flgD (bll6853): hook formation protein [K02389]
blr3699: ORF_ID:blr3699; hypothetical protein [K02389]
flgE (bll6858): flagellar hook protein [K02390]
flgE (blr3700): ORF_ID:blr3700; probable flagellar hook protein [K02390]
bll5854: ORF_ID:bll5854; unknown protein [K02390]
flgF (blr6884): flagellar basal body rod protein [K02391]
flgF (blr5827): flagellar basal-body rod protein [K02391]
flgG (bll6873): flagellar basal-body rod protein [K02392]
flgG (blr5828): flagellar basal-body rod protein [K02392]
flgH (bll6869): flagellar L-ring protein precursor [K02393]
flgH (blr5830): flagellar L-ring protein precursor [K02393]
flgI (bll6871): flagellar P-ring protein precursor [K02394]
flgI (blr5838): flagellar P-ring protein precursor [K02394]
blr5839: ORF_ID:blr5839; hypothetical protein [K02395]
bll6849: ORF_ID:bll6849; hypothetical protein [K02395]
flgK (bll6857): ORF_ID:bll6857; hook associated protein I homolog [K02396]
bll5853: ORF_ID:bll5853; hypothetical protein [K02396]
flaN (blr3703): ORF_ID:blr3703; probable flagellar hook-associated protein [K02396]
flgL (bll6856): ORF_ID:bll6856; probable flagellar hook-associated protein [K02397]
blr3704: ORF_ID:blr3704; hypothetical protein [K02397]
bll5852: ORF_ID:bll5852; hypothetical protein [K02397]
fla (bll6866): flagellin [K02406]
flaA (blr3695): ORF_ID:blr3695; probable Flagellin [K02406]
fla (bll6865): flagellin [K02406]
bll5845: ORF_ID:bll5845; hypothetical protein [K02406]
bll5844: ORF_ID:bll5844; hypothetical protein [K02406]
bll5846: ORF_ID:bll5846; hypothetical protein [K02406]
bll5843: ORF_ID:bll5843; hypothetical protein [K02406]
blr3696: ORF_ID:blr3696; hypothetical protein [K02407]
blr3697: ORF_ID:blr3697; hypothetical protein [K02422]
motA (bll6882): chemotaxis protein [K02556]
pomA (blr3800): ORF_ID:blr3800; probable chemotaxis protein [K02556]
motB (bll6862): ORF_ID:bll6862; probable flagellar motor protein [K02557]
motB (bll1510): flagellar motor protein [K02557]
pomB (blr3801): ORF_ID:blr3801; probable chemotaxis protein [K02557]
motC (bll6861): ORF_ID:bll6861; probable chemotaxis protein precursor [K10564]
bll6860: ORF_ID:bll6860; unknown protein [K10565]
sigA (bll7349): primary sigma factor [K03086]
rpoN1 (blr1883): RNA polymerase sigma-54 subunit [K03092]
rpoN2 (blr0723): RNA polymerase sigma-54 subunit [K03092]

This pathway is Flagellar assembly - Bradyrhizobium diazoefficiens USDA 110.
KEGG pathway bja02040
Class: Cellular Processes > Cell motility
